Lipopolysaccharide biosynthesis in Intestinirhabdus alba

Class: Bacterial outer membrane biogenesis. Proteins placed by automatic annotation (unreviewed entries).

Member: 3-deoxy-manno-octulosonate-8-phosphatase (EC 3.1.3.45). Genes: kdsC (GJV78_05230, A0A6L6IHV3)
  3-deoxy-alpha-D-manno-2-octulosonate-8-phosphate + H2O = 3-deoxy-alpha-D-manno-oct-2-ulosonate + phosphate [RHEA:11500]
Member: 3-deoxy-8-phosphooctulonate synthase (EC 2.5.1.55). Genes: kdsA (GJV78_08480, A0A6L6IL36)
  D-arabinose 5-phosphate + phosphoenolpyruvate + H2O = 3-deoxy-alpha-D-manno-2-octulosonate-8-phosphate + phosphate [RHEA:14053]
Member: UDP-4-amino-4-deoxy-L-arabinose formyltransferase (EC 2.1.2.13); UDP-glucuronic acid oxidase (UDP-4-keto-hexauronic acid decarboxylating) (EC 1.1.1.305). Genes: arnA (GJV78_13225, A0A6L6IK35)
  UDP-4-amino-4-deoxy-beta-L-arabinose + (6R)-10-formyltetrahydrofolate = UDP-4-deoxy-4-formamido-beta-L-arabinose + (6S)-5,6,7,8-tetrahydrofolate + H(+) [RHEA:24706]
  UDP-alpha-D-glucuronate + NAD(+) = UDP-beta-L-threo-pentopyranos-4-ulose + CO2 + NADH [RHEA:24702]
Member: UDP-4-amino-4-deoxy-L-arabinose aminotransferase (EC 2.6.1.87). Genes: arnB (GJV78_13235, A0A6L6IQX6)
  UDP-4-amino-4-deoxy-beta-L-arabinose + 2-oxoglutarate = UDP-beta-L-threo-pentopyranos-4-ulose + L-glutamate [RHEA:24710]
Member: undecaprenyl-phosphate 4-deoxy-4-formamido-L-arabinose transferase (EC 2.4.2.53). Genes: arnC (GJV78_13230, A0A6L6IK26)
  UDP-4-deoxy-4-formamido-beta-L-arabinose + di-trans,octa-cis-undecaprenyl phosphate = 4-deoxy-4-formamido-alpha-L-arabinopyranosyl di-trans,octa-cis-undecaprenyl phosphate + UDP [RHEA:27722]
Member: 4-deoxy-4-formamido-L-arabinose-phosphoundecaprenol deformylase (EC 3.5.1.n3). Genes: arnD (GJV78_13220, A0A6L6IQC3)
  4-deoxy-4-formamido-alpha-L-arabinopyranosyl di-trans,octa-cis-undecaprenyl phosphate + H2O = 4-amino-4-deoxy-alpha-L-arabinopyranosyl di-trans,octa-cis-undecaprenyl phosphate + formate [RHEA:27734]
Member: Kdo2-lipid IVA acyltransferase (EC 2.3.1.241). Genes: lpxL (GJV78_09995, A0A6L6IL08)
  an alpha-Kdo-(2->4)-alpha-Kdo-(2->6)-lipid IVA + a fatty acyl-[ACP] = an alpha-Kdo-(2->4)-alpha-Kdo-(2->6)-(acyl)-lipid IVA + holo-[ACP] [RHEA:69396]
Member: acyl-Kdo2-lipid IVA acyltransferase (EC 2.3.1.243). Genes: lpxM (GJV78_19235, A0A6L6IQ39)
  an alpha-Kdo-(2->4)-alpha-Kdo-(2->6)-(acyl)-lipid IVA + a fatty acyl-[ACP] = an alpha-Kdo-(2->4)-alpha-Kdo-(2->6)-lipid A + holo-[ACP] [RHEA:69400]
Member: Kdo2-lipid IVA palmitoleoyltransferase (EC 2.3.1.242). Genes: lpxP (GJV78_20730, A0A6L6IQW1)
  an alpha-Kdo-(2->4)-alpha-Kdo-(2->6)-lipid IVA + a fatty acyl-[ACP] = an acyl-alpha-Kdo-(2->4)-alpha-Kdo-(2->6)-lipid IVA + holo-[ACP] [RHEA:74287]
Member: Kdo2-lipid A phosphotransferase (EC 2.7.4.29). Genes: lpxT (GJV78_16885, A0A6L6IM44)
  an alpha-Kdo-(2->4)-alpha-Kdo-(2->6)-lipid A + di-trans,octa-cis-undecaprenyl diphosphate = an alpha-D-Kdo-(2->4)-alpha-D-Kdo-(2->6)-lipid A 1-diphosphate + di-trans,octa-cis-undecaprenyl phosphate [RHEA:74291]
Other members. Genes: arnF (GJV78_13205, A0A6L6IMS9), arnE (GJV78_13210, A0A6L6INA9)
